Vesicle trafficking > Golgi-ER retrograde trafficking > protein cargo receptor activities
Zostera marina, MapMan bin assignment (PLAZA 5.0)

Identifier: 22.2.2
Parent bin: Vesicle trafficking > Golgi-ER retrograde trafficking
Child terms with annotated genes: Vesicle trafficking > Golgi-ER retrograde trafficking > protein cargo receptor activities > cargo receptor (ERV-A) (5); Vesicle trafficking > Golgi-ER retrograde trafficking > protein cargo receptor activities > cargo receptor (ERV-B) (1); Vesicle trafficking > Golgi-ER retrograde trafficking > protein cargo receptor activities > cargo receptor (PDI-C) (1); Vesicle trafficking > Golgi-ER retrograde trafficking > protein cargo receptor activities > K/HDEL-signature cargo receptor (ERD2) (2); Vesicle trafficking > Golgi-ER retrograde trafficking > protein cargo receptor activities > membrane protein cargo receptor (RER1) (3)

Vesicle trafficking > Golgi-ER retrograde trafficking > protein cargo receptor activities > cargo receptor (ERV-A) (5):
Zosma01g29690, Zosma01g42740, Zosma03g30730, Zosma03g30210, Zosma01g35610

Vesicle trafficking > Golgi-ER retrograde trafficking > protein cargo receptor activities > cargo receptor (ERV-B) (1):
Zosma01g35610

Vesicle trafficking > Golgi-ER retrograde trafficking > protein cargo receptor activities > cargo receptor (PDI-C) (1):
Zosma06g18250

Vesicle trafficking > Golgi-ER retrograde trafficking > protein cargo receptor activities > K/HDEL-signature cargo receptor (ERD2) (2):
Zosma04g01510, Zosma05g02220

Vesicle trafficking > Golgi-ER retrograde trafficking > protein cargo receptor activities > membrane protein cargo receptor (RER1) (3):
Zosma05g32490, Zosma05g32520, Zosma06g01010
